Siroheme biosynthesis in Camelimonas lactis

Class: Porphyrin-containing compound metabolism. Proteins placed by automatic annotation (unreviewed entries).

Sub-pathway: sirohydrochlorin from precorrin-2
Step 1 of 1: precorrin-2 dehydrogenase (EC 1.3.1.76). Genes: EV666_10441 (A0A4R2GTW9)
  precorrin-2 + NAD(+) = sirohydrochlorin + NADH + 2 H(+) [RHEA:15613]

Not placed at a step:
Other members. Genes: EV666_102126 (A0A4R2GVZ3)
